KDO(2)-lipid A biosynthesis in Parapontixanthobacter aurantiacus

Class: Glycolipid biosynthesis. Proteins placed by automatic annotation (unreviewed entries).

Other members. Genes: acpP (GRI38_03010, A0A844ZH06)
